Organism: Holdemanella biformis DSM 3989. Proteins placed by automatic annotation (unreviewed entries).

Member: tRNA (guanine(46)-N(7))-methyltransferase (EC 2.1.1.33). Genes: trmB (EUBIFOR_01151, B7CAD0)
  guanosine(46) in tRNA + S-adenosyl-L-methionine = N(7)-methylguanosine(46) in tRNA + S-adenosyl-L-homocysteine [RHEA:42708]

Pathway: N(7)-methylguanine-tRNA biosynthesis (trna modification) in Holdemanella biformis DSM 3989.
